Organism: Parvibaculum lavamentivorans DS-1, genome GCF_000017565.1 (Alphaproteobacteria); 7 of 16 orthologous groups of one pathway present.

- RpoA, DNA-directed RNA polymerase, alpha subunit/40 kD subunit (COG0202): PLAV_RS14005 (WP_012111682.1, 357 aa)
- RpoB, DNA-directed RNA polymerase, beta subunit/140 kD subunit (COG0085): PLAV_RS13850 (WP_012111652.1, 1362 aa)
- RpoC, DNA-directed RNA polymerase, beta' subunit/160 kD subunit (COG0086): PLAV_RS13855 (WP_012111653.1, 1397 aa)
- RpoD, DNA-directed RNA polymerase, sigma subunit (sigma70/sigma32) (COG0568): PLAV_RS08575 (WP_202944009.1, 295 aa), PLAV_RS10930 (WP_143710206.1, 328 aa), PLAV_RS11745 (WP_012111237.1, 656 aa)
- RpoE, DNA-directed RNA polymerase specialized sigma subunit, sigma24 family (COG1595): PLAV_RS00275 (WP_011994966.1, 264 aa), PLAV_RS00280 (WP_011994967.1, 201 aa), PLAV_RS04845 (WP_041536355.1, 192 aa), PLAV_RS08710 (WP_012110633.1, 299 aa), PLAV_RS09465 (WP_041535928.1, 194 aa), PLAV_RS16085 (WP_012112092.1, 182 aa)
- RpoN, DNA-directed RNA polymerase specialized sigma subunit, sigma54 homolog (COG1508): PLAV_RS00995 (WP_011995106.1, 515 aa)
- RpoZ, DNA-directed RNA polymerase, subunit K/omega (COG1758): PLAV_RS14560 (WP_012111789.1, 141 aa)
Not found in this genome: RpoE (COG3343), RpoEps (COG5503), RpoF (COG1460), FliA (COG1191), RPB5 (COG2012), RPB7 (COG1095), RPB9 (COG1594), RPB11 (COG1761), RPC10 (COG1996)

Pathway or system: RNA polymerase.
